Pathway: O-Antigen repeat unit biosynthesis - Rhodococcus triatomae
KEGG pathway rtm00542
Organism: Rhodococcus triatomae (Prokaryotes > Bacteria > Actinomycetota > Rhodococcus)
Projected from a reference pathway through KEGG orthologs, so not all of it need apply to this organism.
Class: Metabolism > Glycan biosynthesis and metabolism

O-antigen is a repetitive glycan polymer synthesized as the most variable part in the lipopolysaccharide (LPS) biosynthesis (map00541). Structural diversity of O-antigen repeat units results from genetic diversity as summarized here for completely sequenced Escherichia coli genomes, many of which are for pathogenic strains.

## Genes
G4H71_02525: undecaprenyl/decaprenyl-phosphate alpha-N-acetylglucosaminyl 1-phosphate transferase [K02851; EC 2.7.8.33, 2.7.8.35]
